Protein biosynthesis > ribosome biogenesis > small ribosomal subunit (SSU) > SSU processome > pre-40S ribosomal subunit nuclear assembly > MPP10 module > assembly factor (Imp4)
Marchantia polymorpha, MapMan bin assignment (PLAZA 5.0)

Identifier: 17.1.3.2.1.1.2
Parent bin: Protein biosynthesis > ribosome biogenesis > small ribosomal subunit (SSU) > SSU processome > pre-40S ribosomal subunit nuclear assembly > MPP10 module

Genes assigned to this bin (1):
- Mapoly0031s0129
